A KEGG organism pathway
Organism: Schaalia meyeri (Prokaryotes > Bacteria > Actinomycetota > Schaalia)
Derived from the reference map by orthology, which does not show that the pathway is active here.

Genes
ADJ76_02025: long-chain fatty acid--CoA ligase [K01897; EC 6.2.1.3]
ADJ76_02955: long-chain fatty acid--CoA ligase [K01897; EC 6.2.1.3]
ADJ76_02960: long-chain fatty acid--CoA ligase [K01897; EC 6.2.1.3]
ADJ76_03440: long-chain fatty acid--CoA ligase [K01897; EC 6.2.1.3]
ADJ76_04425: long-chain fatty acid--CoA ligase [K01897; EC 6.2.1.3]
ADJ76_01605: NUDIX hydrolase [K03426; EC 3.6.1.22]
ADJ76_06865: superoxide dismutase [K04564; EC 1.15.1.1]

Name of this pathway: Peroxisome - Schaalia meyeri
KEGG pathway amy04146
Class: Cellular Processes > Transport and catabolism
